# Galactose metabolism - Corynebacterium sp. SCR221107
KEGG pathway cors00052
Organism: Corynebacterium sp. SCR221107 (Prokaryotes > Bacteria > Actinomycetota > Corynebacterium)
Projected from a reference pathway through KEGG orthologs, so not all of it need apply to this organism.
Class: Metabolism > Carbohydrate metabolism

[Galactose degradation, Leloir pathway, galactose => alpha-D-glucose-1P (module M00632, complete in this genome)]
(1) D-Galactose <=> alpha-D-Galactose (R10619, EC 5.1.3.3). Catalysed by aldose 1-epimerase: PAB09_05525.
(2) alpha-D-Galactose => alpha-D-Galactose 1-phosphate. ATP + alpha-D-Galactose <=> ADP + alpha-D-Galactose 1-phosphate (R01092, EC 2.7.1.6). Catalysed by galactokinase: galK (PAB09_05545), PAB09_09210.
(3) alpha-D-Galactose 1-phosphate + UDP-glucose <=> UDP-alpha-D-galactose + D-Glucose 1-phosphate. UDP-glucose + alpha-D-Galactose 1-phosphate <=> D-Glucose 1-phosphate + UDP-alpha-D-galactose (R00955, EC 2.7.7.12). Catalysed by UDPglucose--hexose-1-phosphate uridylyltransferase: galT (PAB09_05540).
(4) UDP-alpha-D-galactose <=> UDP-glucose. UDP-glucose <=> UDP-alpha-D-galactose (R00291, EC 5.1.3.2). Catalysed by UDP-glucose 4-epimerase: galE (PAB09_07930), PAB09_09580.

[Further reactions]
UDP-alpha-D-galactose <=> UDP-alpha-D-galactofuranose (R00505, EC 5.4.99.9). Catalysed by UDP-galactopyranose mutase: glf (PAB09_12200).
D-Tagatose 6-phosphate <=> D-Tagatose 1,6-bisphosphate. D-Tagatose 6-phosphate + ATP <=> D-Tagatose 1,6-bisphosphate + ADP (R03236, EC 2.7.1.11). Catalysed by ATP-dependent phosphofructokinase / diphosphate-dependent phosphofructokinase: PAB09_05950.
alpha-D-Glucose <=> alpha-D-Glucose 6-phosphate. ATP + alpha-D-Glucose <=> ADP + alpha-D-Glucose 6-phosphate (R01786, EC 2.7.1.2). Catalysed by glucokinase: PAB09_03295, PAB09_08970.
Sucrose => D-Glucose + D-Fructose. Sucrose + H2O <=> D-Fructose + D-Glucose (R00801, EC 3.2.1.26). Catalysed by beta-fructofuranosidase: PAB09_02340, PAB09_05315.
Raffinose => Melibiose. Raffinose + H2O <=> Melibiose + D-Fructose (R02410, EC 3.2.1.26). Catalysed by beta-fructofuranosidase: PAB09_02340, PAB09_05315.
Stachyose => D-Gal alpha 1->6D-Gal alpha 1->6D-Glucose. Stachyose + H2O <=> D-Gal alpha 1->6D-Gal alpha 1->6D-Glucose + D-Fructose (R03635, EC 3.2.1.26). Catalysed by beta-fructofuranosidase: PAB09_02340, PAB09_05315.
D-Glucose 1-phosphate <=> UDP-glucose. UTP + D-Glucose 1-phosphate <=> Diphosphate + UDP-glucose (R00289, EC 2.7.7.9). Catalysed by UTP--glucose-1-phosphate uridylyltransferase: PAB09_04490.
D-Glucose 1-phosphate <=> alpha-D-Glucose 6-phosphate (R00959, EC 5.4.2.2). Catalysed by phosphoglucomutase: pgm (PAB09_10480).

[Modules complete in this genome]
Galactose degradation, Leloir pathway, galactose => alpha-D-glucose-1P (M00632)
UDP-Gal biosynthesis, Gal => UDP-Gal (M00554)
UDP-Galf biosynthesis, UDP-Glc => UDP-Galf (M01004)
